Cell cycle organisation > mitosis and meiosis > metaphase to anaphase transition > Anaphase-Promoting Complex/Cyclosome (APC/C)-dependent ubiquitination > APC/C E3 ubiquitin protein ligase complex > arc lamp subcomplex > component APC8
Arabidopsis thaliana, MapMan bin assignment (PLAZA 5.0)

Identifier: 13.3.3.1.1.2.4
Parent bin: Cell cycle organisation > mitosis and meiosis > metaphase to anaphase transition > Anaphase-Promoting Complex/Cyclosome (APC/C)-dependent ubiquitination > APC/C E3 ubiquitin protein ligase complex > arc lamp subcomplex

Genes assigned to this bin (1):
- APC8 (anaphase-promoting complex subunit 8)
